Iron-sulfur cluster biosynthesis in Parazoarcus communis SWub3 = DSM 12120

Class: Cofactor biosynthesis. Proteins placed by automatic annotation (unreviewed entries).

Member: cysteine desulfurase (EC 2.8.1.7). Genes: iscS (DNK49_14400, A0A323USA1)
  (sulfur carrier)-H + L-cysteine = (sulfur carrier)-SH + L-alanine [RHEA:43892]
